Organism: Limibacillus halophilus. Proteins placed by automatic annotation (unreviewed entries).

Sub-pathway: L-glutamate 5-semialdehyde from L-glutamate
Step 1 of 2: glutamate 5-kinase (EC 2.7.2.11). Genes: proB (FHR98_002823, A0A839SZP7)
  L-glutamate + ATP = L-glutamyl 5-phosphate + ADP [RHEA:14877]
Step 2 of 2: glutamate-5-semialdehyde dehydrogenase (EC 1.2.1.41). Genes: proA (FHR98_002824, A0A839SY94)
  L-glutamate 5-semialdehyde + phosphate + NADP(+) = L-glutamyl 5-phosphate + NADPH + H(+) [RHEA:19541]

Sub-pathway: L-proline from L-glutamate 5-semialdehyde
Step 1 of 1: pyrroline-5-carboxylate reductase (EC 1.5.1.2). Genes: proC (FHR98_002987, A0A839SV44)
  L-proline + NADP(+) = (S)-1-pyrroline-5-carboxylate + NADPH + 2 H(+) [RHEA:14109]
  L-proline + NAD(+) = (S)-1-pyrroline-5-carboxylate + NADH + 2 H(+) [RHEA:14105]

Pathway: L-proline biosynthesis (amino-acid biosynthesis) in Limibacillus halophilus.
